MapMan bin: Amino acid metabolism > biosynthesis > aspartate family > aspartate-derived amino acids > methionine > S-methylmethionine cycle > homocysteine S-methyltransferase
Species: Trochodendron aralioides
Database: MapMan bin assignment (PLAZA 5.0)
Identifier: 4.1.2.2.6.3.1
Parent bin: Amino acid metabolism > biosynthesis > aspartate family > aspartate-derived amino acids > methionine > S-methylmethionine cycle

Genes assigned to this bin (12):
TAR371G0616, TAR625G0992, TAR622G0928, TAR628G0038, TAR633G0813, TAR362G0185, TAR636G1329, TAR375G1138, TAR625G1114, TAR374G1391, TAR362G0067, TAR365G0541
